LOC105157219 targets
Sesamum indicum, PlantRegMap

Method: promoter motif matches that lie in conserved elements or pass the FunTFBS conservation filter

Targets with a functional binding site (FunTFBS) (81):
LOC105156184, LOC105157756, LOC105163834, LOC105156417, LOC105177830, LOC105156208, LOC105166098, LOC105155396, LOC105179034, LOC105159235, LOC105179134, LOC105174651, LOC105175878, LOC105158385, LOC105180204, LOC105179729, LOC105165910, LOC105173311, LOC105164614, LOC105163832, LOC105163120, TRNAL-UAG, LOC105159085, LOC105177845, LOC105178657,
LOC105173000, LOC105173183, LOC105175770, LOC105171682, LOC105161567, LOC105174033, LOC105159907, LOC105163443, LOC105168365, LOC105171688, LOC105159352, LOC105163047, LOC105165338, LOC105161024, LOC105170363, TRNAL-AAG, LOC105170331, LOC105156631, LOC105158396, LOC105178520, LOC105171014, LOC105157279, TRNAF-GAA, LOC105168376, LOC105164876,
LOC105160696, LOC105157055, LOC105176479, LOC105174394, LOC105155586, LOC105163121, LOC105172269, LOC105158179, petN, LOC105168429, LOC105173951, LOC105157570, LOC105164939, LOC105175800, LOC105173545, LOC105168126, LOC105168948, LOC105167137, LOC105171509, LOC105170076, LOC105168835, LOC105161811, LOC105180250, LOC105156806, LOC105161205,
LOC105165608, LOC105156498, LOC105180031, LOC105158141, LOC105170335, LOC105179308

Targets with a motif in a conserved element (263):
LOC105172258, LOC105171344, LOC105167241, petA, LOC105167844, LOC105155712, LOC105175345, tRNA-Leu, LOC105173616, LOC105176789, LOC105173103, LOC105158659, LOC105164464, LOC105158491, LOC105165990, LOC105179717, LOC105158882, LOC105156831, LOC105170384, LOC105176163, LOC105171518, LOC105171201, LOC105156180, LOC105157331, LOC105167931,
LOC105161095, LOC105158779, LOC105169099, LOC105168510, LOC105167550, LOC105157291, LOC105175256, LOC105171964, LOC105167238, LOC105178746, LOC105159823, LOC105177718, LOC105168720, TRNAT-CGU, LOC105176992, LOC105167450, LOC105167348, LOC105167160, LOC105179336, LOC105161116, LOC105160011, rpl22, LOC105178198, LOC105173990, LOC105159714,
LOC105166902, LOC105166445, LOC105161861, LOC105160575, LOC105176542, LOC105157435, LOC105157459, LOC105176115, LOC105172859, LOC105166012, LOC105179762, LOC105172167, LOC105168330, LOC105156531, LOC105169891, TRNAP-AGG, LOC105155392, LOC105179979, LOC105156823, LOC105158092, LOC105170471, LOC105175187, psbK, LOC105157829, LOC105175042,
LOC105165733, LOC105179991, LOC105157821, LOC105161475, LOC105156059, LOC105168278, LOC105156297, LOC105155649, ndhF, LOC105161077, LOC105179976, LOC105179831, LOC105160415, LOC105155963, LOC105160618, LOC105173919, LOC105179555, LOC105174503, LOC105166376, LOC105158416, LOC105177329, rpl33, LOC105159479, LOC105157705, LOC105162112,
tRNA-His, LOC105170068, LOC105171698, psbZ, LOC105163419, LOC105169296, LOC105164012, ndhK, LOC105179847, LOC105163790, LOC105175937, LOC105159585, LOC105168473, LOC105157848, LOC105161336, LOC105159955, LOC105176770, LOC105160319, LOC105156780, LOC105161384, LOC105174548, TRNAQ-UUG, LOC105169895, LOC105167461, LOC105159374,
tRNA-Gln, LOC105159222, LOC105176480, LOC105179528, LOC105156876, LOC105167588, LOC105175439, LOC105172272, LOC105179727, LOC105160003, ndhB, LOC105169395, LOC105158011, LOC105162057, LOC105167009, LOC105160533, LOC105179323, LOC105173204, LOC105167949, LOC105178902, LOC105157845, LOC105162076, LOC105158356, LOC105177146, LOC105176409,
LOC105162245, LOC105178810, LOC105164597, LOC105160000, LOC105174414, LOC105177283, LOC105173392, LOC105161607, LOC105166513, LOC105169558, LOC105170741, LOC105159948, LOC105160056, LOC105176463, LOC105155317, TRNAV-AAC, LOC105161408, LOC105179985, LOC105172266, LOC105179188, LOC105155775, LOC105159669, LOC105166272, LOC105158337, LOC105166015,
LOC105156720, LOC105160326, LOC105159993, LOC105173892, LOC105175720, TRNAV-UAC, LOC105164191, LOC105170053, LOC105174305, LOC105165467, LOC105172174, LOC105178455, LOC105178519, LOC105166088, TRNAW-CCA, LOC105171570, LOC105178759, LOC105166147, LOC105170688, LOC105174521, matK, TRNAS-GCU, LOC105179682, LOC105179977, LOC105169896,
LOC105173268, LOC105168867, LOC105166655, LOC105161513, rps19, LOC105179299, rpl32, LOC105163664, LOC105174485, LOC105164361, LOC105167591, LOC105156882, LOC105165979, LOC105159980, LOC105160791, LOC105173707, LOC105157043, LOC105177766, LOC105176545, LOC105158596, LOC105179940, LOC105173211, LOC105159650, LOC105172410, TRNAD-GUC,
LOC105161348, LOC105174334, LOC105179999, LOC105166092, LOC105166855, TRNAP-UGG, LOC105162288, LOC105173939, LOC105162523, LOC105178010, LOC105161043, LOC105158723, LOC105178399, LOC105173673, LOC105168288, rbcL, LOC105168141, LOC105170415, LOC105161467, LOC105167765, LOC105178190, LOC105167002, LOC105167660, LOC105165913, LOC105166091,
LOC105174234, LOC105163389, LOC105162122, LOC105178864, LOC105163082, tRNA-Thr, LOC105157257, LOC105158030, LOC105167095, LOC105170851, LOC105162489, LOC105178978, LOC105169086
